Organism: Propionicimonas paludicola. Proteins placed by automatic annotation (unreviewed entries).

Sub-pathway: UMP from uracil
Step 1 of 1: uracil phosphoribosyltransferase (EC 2.4.2.9). Genes: upp (ATK74_2934, A0A2A9CXQ4)
  UMP + diphosphate = 5-phospho-alpha-D-ribose 1-diphosphate + uracil [RHEA:13017]

Pathway: UMP biosynthesis via salvage pathway (pyrimidine metabolism) in Propionicimonas paludicola.
